MapMan bin: 25 > 4 > 4 > 13 > 3
Species: Solanum tuberosum
Database: MapMan bin assignment (Mercator4 v7, UniTato)
Identifier: 25.4.4.13.3
Parent bin: 25 > 4 > 4 > 13

Genes assigned to this bin (1):
- Soltu.DM.02G034340
